Organism: Pedobacter rhizosphaerae. Proteins placed by automatic annotation (unreviewed entries).

Sub-pathway: UDP from UMP (UMPK route)
Step 1 of 1: UMP kinase (EC 2.7.4.22). Genes: pyrH (SAMN04488023_13540, A0A1H9UZQ6)
  UMP + ATP = UDP + ADP [RHEA:24400]

Sub-pathway: CTP from UDP
Step 2 of 2: CTP synthase (glutamine hydrolyzing) (EC 6.3.4.2). Genes: pyrG (SAMN04488023_1056, A0A1H9LXQ0)
  UTP + L-glutamine + ATP + H2O = CTP + L-glutamate + ADP + phosphate + 2 H(+) [RHEA:26426]
  UTP + NH4(+) + ATP = CTP + ADP + phosphate + 2 H(+) [RHEA:16597]
  L-glutamine + H2O = L-glutamate + NH4(+) [RHEA:15889]

Pathway: CTP biosynthesis via de novo pathway (pyrimidine metabolism) in Pedobacter rhizosphaerae.
